(R)-mevalonate biosynthesis in Colletotrichum sublineola

Class: Metabolic intermediate biosynthesis. Proteins placed by automatic annotation (unreviewed entries).

Sub-pathway: (R)-mevalonate from acetyl-CoA
Step 3 of 3: hydroxymethylglutaryl-CoA reductase (NADPH) (EC 1.1.1.34). Genes: CSUB01_01342 (A0A066X9A9), CSUB01_07239 (A0A066XBQ2)
  (R)-mevalonate + 2 NADP(+) + CoA = (3S)-3-hydroxy-3-methylglutaryl-CoA + 2 NADPH + 2 H(+) [RHEA:15989]
